Pathway: ABC transporters - Sphaerotilus microaerophilus
KEGG pathway smio02010
Organism: Sphaerotilus microaerophilus (Prokaryotes > Bacteria > Betaproteobacteria > Sphaerotilus)
The steps and any description are KEGG's general ones. This genome's genes are matched to them by orthology.
Class: Environmental Information Processing > Membrane transport

Interactions and regulation (reference wiring, genes placed by orthology):
- Sulfate/Thiosulfate is linked to the complex of cysA2 + CATMQ487_42110 [cysW] + cysU (relation type not given).
- Orthophosphate is linked to the complex of pstB + pstA + pstC + pstS/CATMQ487_16710 [pstS] (relation type not given).
- Tungstate is linked to the complex of CATMQ487_22620 [tupC] + CATMQ487_22610 [tupB] + CATMQ487_22630 [tupA] (relation type not given).
- Nitrate/Nitrite/Cyanate is linked to the complex of CATMQ487_37200 [nrtC] + CATMQ487_37190 [nrtB] + CATMQ487_37180 [nrtA] (relation type not given).
- L-Glutamate/L-Aspartate is linked to the complex of CATMQ487_08480 [gltL] + CATMQ487_08460 [gltJ] + CATMQ487_08470 [gltK] + gltI_1/gltI_2 (relation type not given).
- Fe3+ is linked to the complex of fbpC1/CATMQ487_39830 [afuC] + afuB/CATMQ487_39820 [afuB] + idiA/CATMQ487_00920 [afuA] (relation type not given).
- Molybdate is linked to the complex of modC_2 + modC_1 + modA/CATMQ487_07980 [modA]/CATMQ487_22870 [modA] (relation type not given).
- Lipoprotein is linked to the complex of lolD/CATMQ487_15130 [lolD] + CATMQ487_15140 [lolC_E_F]/CATMQ487_30900 [lolC_E_F] (relation type not given).
- Putrescine is linked to the complex of potI + potG + potF + potH (relation type not given).
- Lipopolysaccharide is linked to the complex of CATMQ487_03000 [lptB] + CATMQ487_34770 [lptG] + CATMQ487_34760 [lptF] (relation type not given).
- Heme is linked to the complex of ccmA_2 + CATMQ487_47020 [ccmB] + ccmC (relation type not given).
- Maltose/Maltodextrin is linked to the complex of thuK group (thuK, CATMQ487_43480 [malK], CATMQ487_29290 [msmX], CATMQ487_50470 [msmX], CATMQ487_50480 [msmX]) + CATMQ487_05490 [malG] + malF + malE (relation type not given).
- Galactose oligosaccharide/Cyclomaltodextrin/Maltodextrin is linked to thuK group (relation type not given).
- L-Valine/L-Leucine/L-Isoleucine is linked to the complex of CATMQ487_02570 [livF] group (CATMQ487_02570 [livF], CATMQ487_06560 [livF], CATMQ487_06730 [livF], CATMQ487_07400 [livF], CATMQ487_11040 [livF], CATMQ487_13460 [livF], CATMQ487_17900 [livF], CATMQ487_24000 [livF], CATMQ487_44690 [livF], CATMQ487_47250 [livF]) + CATMQ487_47240 [livG] group (CATMQ487_47240 [livG], CATMQ487_02580 [livG], CATMQ487_06570 [livG], CATMQ487_06740 [livG], CATMQ487_07390 [livG], CATMQ487_11050 [livG], CATMQ487_13500 [livG], CATMQ487_17890 [livG], CATMQ487_23990 [livG], CATMQ487_44700 [livG]) + CATMQ487_02550 [livM] group (CATMQ487_02550 [livM], CATMQ487_06580 [livM], CATMQ487_06750 [livM], CATMQ487_07380 [livM], CATMQ487_11060 [livM], CATMQ487_13480 [livM], CATMQ487_17930 [livM], CATMQ487_23980 [livM], CATMQ487_44710 [livM]) + CATMQ487_02560 [livH] group (CATMQ487_02560 [livH], CATMQ487_06590 [livH], CATMQ487_06760 [livH], CATMQ487_07370 [livH], CATMQ487_11070 [livH], CATMQ487_13490 [livH], CATMQ487_17920 [livH], CATMQ487_23970 [livH], CATMQ487_44720 [livH], CATMQ487_47230 [livH]) + CATMQ487_02590 [livK] group (CATMQ487_02590 [livK], CATMQ487_06550 [livK], CATMQ487_06770 [livK], CATMQ487_07360 [livK], CATMQ487_11080 [livK], CATMQ487_13470 [livK], CATMQ487_15560 [livK], CATMQ487_16390 [livK], CATMQ487_17910 [livK], CATMQ487_20250 [livK], CATMQ487_22120 [livK], CATMQ487_23960 [livK], CATMQ487_33590 [livK], CATMQ487_34720 [livK], CATMQ487_42250 [livK], CATMQ487_47220 [livK]) (relation type not given).
- Melibiose/Raffinose/Isomaltotriose is linked to CATMQ487_29290 [msmX]/CATMQ487_50470 [msmX]/CATMQ487_50480 [msmX] (relation type not given).
- Mannitol/D-Sorbitol is linked to the complex of thuK group + CATMQ487_02020 [smoG] + CATMQ487_02030 [smoF] + CATMQ487_02040 [smoE] (relation type not given).
- Urea is linked to the complex of CATMQ487_40480 [urtE] + CATMQ487_40490 [urtD] + CATMQ487_40500 [urtC] + CATMQ487_40510 [urtB] + CATMQ487_40520 [urtA] (relation type not given).
- Sucrose/Maltose/alpha,alpha-Trehalose is linked to aglK group (aglK, CATMQ487_29290 [msmX], CATMQ487_50470 [msmX], CATMQ487_50480 [msmX]) (relation type not given).
- Dipeptide/Heme/5-Aminolevulinate is linked to the complex of CATMQ487_25040 [dppF] + CATMQ487_25030 [dppD] + CATMQ487_25020 [dppC] + dppB + CATMQ487_25000 [dppA] (relation type not given).
- alpha,alpha-Trehalose/Maltose is linked to the complex of thuK/CATMQ487_43480 [malK] + CATMQ487_43500 [thuG] + CATMQ487_43510 [thuF] + CATMQ487_35890 [thuE]/CATMQ487_43520 [thuE] (relation type not given).
- Cellobiose is linked to CATMQ487_29290 [msmX]/CATMQ487_50470 [msmX]/CATMQ487_50480 [msmX] (relation type not given).
- alpha-1,5-L-Arabinobiose/alpha-1,5-L-Arabinotriose/alpha-1,5-L-Arabinotetraose is linked to CATMQ487_29290 [msmX]/CATMQ487_50470 [msmX]/CATMQ487_50480 [msmX] (relation type not given).
- Chitobiose is linked to CATMQ487_29290 [msmX]/CATMQ487_50470 [msmX]/CATMQ487_50480 [msmX] (relation type not given).
- Fe(III)dicitrate is linked to CATMQ487_18780 [fecE] (relation type not given).
- Phospholipid is linked to the complex of CATMQ487_13920 [mlaF] + CATMQ487_13930 [mlaE] + CATMQ487_13960 [mlaC] + CATMQ487_13940 [mlaD] + CATMQ487_13970 [mlaB] (relation type not given).
- D-Glucose/D-Mannose is linked to the complex of CATMQ487_29290 [msmX]/CATMQ487_50470 [msmX]/CATMQ487_50480 [msmX] + CATMQ487_29280 [gtsC] + CATMQ487_29270 [gtsB] + CATMQ487_29260 [gtsA] (relation type not given).
- Adenosine/Inosine/Uridine is linked to the complex of CATMQ487_13300 [bmpA]/CATMQ487_47660 [bmpA] + CATMQ487_13290 [nupC] + CATMQ487_13270 [nupA] + CATMQ487_13280 [nupB] (relation type not given).
- D-Fructose is linked to the complex of CATMQ487_33730 [frcA] + CATMQ487_33720 [frcC] + CATMQ487_33710 [frcB] (relation type not given).
- sn-Glycerol 3-phosphate is linked to the complex of ugpC + ugpE + ugpA + ugpB (relation type not given).
- Glycerol is linked to the complex of CATMQ487_51670 [glpS] + CATMQ487_51700 [glpQ] + CATMQ487_51690 [glpP] + CATMQ487_51720 [glpV] + CATMQ487_51680 [glpT] (relation type not given).

Genes:
- cysP (CATMQ487_42090): (GenBank) sulfate ABC transporter substrate-binding protein [K23163]
- cysU (CATMQ487_42100): (GenBank) sulfate ABC transporter permease subunit CysT [K02046]
- CATMQ487_42110: sulfate ABC transporter permease subunit CysW [K02047]
- cysA2 (CATMQ487_42120): (GenBank) sulfate/thiosulfate import ATP-binding protein CysA 2 [K02045; EC 7.3.2.3]
- CATMQ487_22630: tungsten ABC transporter substrate-binding protein [K05772]
- CATMQ487_22610: ABC transporter permease [K05773]
- CATMQ487_22620: phosphate ABC transporter ATP-binding protein [K06857; EC 7.3.2.6]
- CATMQ487_37180: nitrate ABC transporter substrate-binding protein [K15576]
- CATMQ487_37190: nitrate ABC transporter, permease protein [K15577]
- CATMQ487_37200: nitrate ABC transporter ATP-binding protein [K15578; EC 7.3.2.4]
- CATMQ487_07980: hypothetical protein [K02020]
- CATMQ487_22870: molybdenum ABC transporter substrate-binding protein [K02020]
- modA (CATMQ487_34200): (GenBank) molybdate ABC transporter substrate-binding protein [K02020]
- modC_1 (CATMQ487_34210): (GenBank) molybdenum ABC transporter permease subunit [K02018]
- modC_2 (CATMQ487_34220): (GenBank) molybdenum import ATP-binding protein ModC [K02017; EC 7.3.2.5]
- CATMQ487_00920: hypothetical protein [K02012]
- idiA (CATMQ487_39780): (GenBank) iron deficiency-induced protein A [K02012]
- afuB (CATMQ487_00900): (GenBank) iron ABC transporter permease [K02011]
- CATMQ487_39820: iron(III) ABC transporter permease [K02011]
- fbpC1 (CATMQ487_00890): (GenBank) Fe(3+) ions import ATP-binding protein FbpC 1 [K02010; EC 7.2.2.7]
- CATMQ487_39830: ABC transporter ATP-binding protein [K02010; EC 7.2.2.7]
- potF (CATMQ487_27640): (GenBank) putrescine-binding periplasmic protein [K11073]
- potI (CATMQ487_27610): (GenBank) putrescine ABC transporter permease [K11074]
- potH (CATMQ487_27620): (GenBank) putrescine ABC transporter permease [K11075]
- potG (CATMQ487_27630): (GenBank) polyamine-transporting ATPase [K11076; EC 7.6.2.16]
- malE (CATMQ487_05470): (GenBank) maltose ABC transporter substrate-binding protein MalE [K10108]
- malF (CATMQ487_05480): (GenBank) maltose transport system permease protein MalF [K10109]
- CATMQ487_05490: maltose ABC transporter permease [K10110]
- thuK (CATMQ487_02010): (GenBank) sugar ABC transporter ATP-binding protein [K10111; EC 7.5.2.-]
- CATMQ487_43480: sugar ABC transporter ATP-binding protein [K10111; EC 7.5.2.-]
- CATMQ487_29290: sugar ABC transporter ATP-binding protein [K10112; EC 7.5.2.-]
- CATMQ487_50470: ABC transporter ATP-binding protein [K10112; EC 7.5.2.-]
- CATMQ487_50480: ABC transporter ATP-binding protein [K10112; EC 7.5.2.-]
- CATMQ487_02040: sugar ABC transporter substrate-binding protein [K10227]
- CATMQ487_02030: ABC transporter permease [K10228]
- CATMQ487_02020: binding-protein-dependent maltose/mannitol transporter [K10229]
- aglK (CATMQ487_05550): (GenBank) sugar ABC transporter ATP-binding protein [K10235]
- CATMQ487_35890: sugar ABC transporter substrate-binding protein [K10236]
- CATMQ487_43520: putative ABC transporter-binding protein [K10236]
- CATMQ487_43510: ABC transporter permease [K10237]
- CATMQ487_43500: sugar ABC transporter permease [K10238]
- CATMQ487_13960: hypothetical protein [K07323]
- CATMQ487_13940: hypothetical protein [K02067]
- CATMQ487_13930: ABC transporter permease [K02066]
- CATMQ487_13970: hypothetical protein [K07122]
- CATMQ487_13920: ABC transporter ATP-binding protein [K02065]
- CATMQ487_13300: BMP family ABC transporter substrate-binding protein [K07335]
- CATMQ487_47660: BMP family ABC transporter substrate-binding protein [K07335]
- CATMQ487_13280: ABC transporter permease [K23535]
- CATMQ487_13290: ABC transporter permease [K23536]
- CATMQ487_13270: ABC transporter ATP-binding protein [K23537]
- CATMQ487_29260: sugar ABC transporter substrate-binding protein [K17315]
- CATMQ487_29270: sugar ABC transporter permease [K17316]
- CATMQ487_29280: maltose ABC transporter permease [K17317]
- CATMQ487_33710: sugar ABC transporter [K10552]
- CATMQ487_33720: ABC transporter permease [K10553]
- CATMQ487_33730: ABC transporter ATP-binding protein [K10554]
- CATMQ487_51720: ABC transporter substrate-binding protein [K17321]
- CATMQ487_51690: ABC transporter permease [K17322]
- CATMQ487_51700: sugar ABC transporter permease [K17323]
- CATMQ487_51670: ABC transporter ATP-binding protein [K17324]
- CATMQ487_51680: ABC transporter ATP-binding protein [K17325]
- ugpB (CATMQ487_10670): (GenBank) ABC transporter substrate-binding protein [K05813]
- ugpA (CATMQ487_10660): (GenBank) glycerol-3-phosphate transporter permease [K05814]
- ugpE (CATMQ487_10650): (GenBank) sn-glycerol-3-phosphate transport system permease protein UgpE [K05815]
- ugpC (CATMQ487_10640): (GenBank) sn-glycerol-3-phosphate import ATP-binding protein UgpC [K05816; EC 7.6.2.10]
- CATMQ487_16710: hypothetical protein [K02040]
- pstS (CATMQ487_36330): (GenBank) phosphate-binding protein PstS [K02040]
- pstC (CATMQ487_36320): (GenBank) phosphate transport system permease protein [K02037]
- pstA (CATMQ487_36310): (GenBank) phosphate transport system permease protein PstA [K02038]
- pstB (CATMQ487_36300): (GenBank) phosphate import ATP-binding protein PstB [K02036; EC 7.3.2.1]
- gltI_1 (CATMQ487_08440): (GenBank) glutamate/aspartate ABC transporter substrate-binding protein [K10001]
- gltI_2 (CATMQ487_08450): (GenBank) glutamate/aspartate ABC transporter substrate-binding protein [K10001]
- CATMQ487_08470: glutamate/aspartate transporter permease GltK [K10002]
- CATMQ487_08460: glutamate ABC transporter permease [K10003]
- CATMQ487_08480: amino acid ABC transporter ATP-binding protein [K10004; EC 7.4.2.1]
- CATMQ487_02590: ABC transporter substrate-binding protein [K01999]
- CATMQ487_06550: ABC transporter substrate-binding protein [K01999]
- CATMQ487_06770: ABC transporter substrate-binding protein [K01999]
- CATMQ487_07360: ABC transporter substrate-binding protein [K01999]
- CATMQ487_11080: ABC transporter substrate-binding protein [K01999]
- CATMQ487_13470: branched-chain amino acid ABC transporter substrate-binding protein [K01999]
- CATMQ487_15560: branched-chain amino acid ABC transporter substrate-binding protein [K01999]
- CATMQ487_16390: branched chain amino acid ABC transporter substrate-binding protein [K01999]
- CATMQ487_17910: ABC transporter substrate-binding protein [K01999]
- CATMQ487_20250: branched chain amino acid ABC transporter substrate-binding protein [K01999]
- CATMQ487_22120: branched-chain amino acid ABC transporter substrate-binding protein [K01999]
- CATMQ487_23960: branched-chain amino acid ABC transporter substrate-binding protein [K01999]
- CATMQ487_33590: amino acid ABC transporter substrate-binding protein [K01999]
- CATMQ487_34720: branched chain amino acid ABC transporter substrate-binding protein [K01999]
- CATMQ487_42250: branched chain amino acid ABC transporter substrate-binding protein [K01999]
- CATMQ487_47220: branched-chain amino acid ABC transporter substrate-binding protein [K01999]
- CATMQ487_02560: branched-chain amino acid ABC transporter permease [K01997]
- CATMQ487_06590: branched-chain amino acid ABC transporter permease [K01997]
- CATMQ487_06760: branched-chain amino acid ABC transporter permease [K01997]
- CATMQ487_07370: branched-chain amino acid ABC transporter permease [K01997]
- CATMQ487_11070: branched-chain amino acid ABC transporter permease [K01997]
- CATMQ487_13490: branched-chain amino acid ABC transporter permease [K01997]
- CATMQ487_17920: branched-chain amino acid ABC transporter permease [K01997]
- CATMQ487_23970: branched-chain amino acid ABC transporter permease [K01997]
- CATMQ487_44720: branched-chain amino acid ABC transporter permease [K01997]
- CATMQ487_47230: branched-chain amino acid ABC transporter permease [K01997]
- CATMQ487_02550: branched-chain amino acid ABC transporter permease [K01998]
- CATMQ487_06580: branched-chain amino acid ABC transporter permease [K01998]
- CATMQ487_06750: branched-chain amino acid ABC transporter permease [K01998]
- CATMQ487_07380: branched-chain amino acid ABC transporter permease [K01998]
- CATMQ487_11060: branched-chain amino acid ABC transporter permease [K01998]
- CATMQ487_13480: branched-chain amino acid ABC transporter permease [K01998]
- CATMQ487_17930: branched-chain amino acid ABC transporter permease [K01998]
- CATMQ487_23980: hypothetical protein [K01998]
- CATMQ487_44710: branched-chain amino acid ABC transporter permease [K01998]
- CATMQ487_47240: metal-dependent hydrolase [K01995]
- CATMQ487_02580: ABC transporter ATP-binding protein [K01995]
- CATMQ487_06570: ABC transporter ATP-binding protein [K01995]
- CATMQ487_06740: ABC transporter ATP-binding protein [K01995]
- CATMQ487_07390: ABC transporter ATP-binding protein [K01995]
- CATMQ487_11050: ABC transporter ATP-binding protein [K01995]
- CATMQ487_13500: ABC transporter ATP-binding protein [K01995]
- CATMQ487_17890: ABC transporter ATP-binding protein [K01995]
- CATMQ487_23990: hypothetical protein [K01995]
- CATMQ487_44700: ABC transporter ATP-binding protein [K01995]
- CATMQ487_02570: ABC transporter ATP-binding protein [K01996]
- CATMQ487_06560: ABC transporter ATP-binding protein [K01996]
- CATMQ487_06730: ABC transporter ATP-binding protein [K01996]
- CATMQ487_07400: ABC transporter ATP-binding protein [K01996]
- CATMQ487_11040: ABC transporter ATP-binding protein [K01996]
- CATMQ487_13460: ABC transporter ATP-binding protein [K01996]
- CATMQ487_17900: ABC transporter ATP-binding protein [K01996]
- CATMQ487_24000: ABC transporter ATP-binding protein [K01996]
- CATMQ487_44690: ABC transporter ATP-binding protein [K01996]
- CATMQ487_47250: ABC transporter ATP-binding protein [K01996]
- CATMQ487_40520: urea ABC transporter substrate-binding protein [K11959]
- CATMQ487_40510: branched-chain amino acid ABC transporter permease [K11960]
- CATMQ487_40500: branched-chain amino acid ABC transporter permease [K11961]
- CATMQ487_40490: ABC transporter ATP-binding protein [K11962]
- CATMQ487_40480: ABC transporter ATP-binding protein [K11963]
- CATMQ487_25000: ABC transporter [K12368]
- dppB (CATMQ487_25010): (GenBank) peptide ABC transporter permease [K12369]
- CATMQ487_25020: ABC transporter permease [K12370]
- CATMQ487_25030: ABC transporter ATP-binding protein [K12371]
- CATMQ487_25040: ABC transporter ATP-binding protein [K12372]
- CATMQ487_18780: iron ABC transporter ATP-binding protein [K23184; EC 7.2.2.18]
- CATMQ487_15140: hypothetical protein [K09808]
- CATMQ487_30900: lipoprotein releasing system protein [K09808]
- CATMQ487_15130: ABC transporter ATP-binding protein [K09810; EC 7.6.2.-]
- lolD (CATMQ487_30890): (GenBank) lipoprotein-releasing system ATP-binding protein LolD [K09810; EC 7.6.2.-]
- CATMQ487_47000: hypothetical protein [K02196]
- ccmC (CATMQ487_47010): (GenBank) heme export protein [K02195]
- CATMQ487_47020: hypothetical protein [K02194]
- ccmA_2 (CATMQ487_47030): (GenBank) cytochrome c biogenesis ATP-binding export protein CcmA [K02193; EC 7.6.2.5]
- CATMQ487_34760: LPS export ABC transporter permease LptF [K07091]
- CATMQ487_34770: LPS export ABC transporter permease LptG [K11720]
- CATMQ487_03000: ABC transporter ATP-binding protein [K06861; EC 7.5.2.5]
- CATMQ487_46740: hypothetical protein [K19340]
- msbA (CATMQ487_45530): (GenBank) lipid A export ATP-binding/permease protein MsbA [K11085; EC 7.5.2.6]
- CATMQ487_50190: toxin transporter [K13409]
- CATMQ487_08400: metal ABC transporter permease [K24821]
- CATMQ487_27130: ABC transporter ATP-binding protein [K18893]
- CATMQ487_06050: ABC transporter [K12541]
- CATMQ487_31120: ABC transporter [K12541]
- CATMQ487_34650: ABC transporter [K12541]
- aprD (CATMQ487_13120): (GenBank) alkaline protease secretion ATP-binding protein AprD [K12536]
- CATMQ487_19280: peptide ABC transporter [K12536]
